Carbohydrate-active enzymes of one genome, by CAZy family (locus or protein name [GenBank protein]).
Glycoside Hydrolases (GH) in 33 proteins; GlycosylTransferases (GT) in 22 proteins; Carbohydrate Esterases (CE) in 7 proteins; Carbohydrate-Binding Modules (CBM) in 14 proteins

GH1
  ESP47_17135 [QAU28561.1]
GH3
  ESP47_11155 [QAU27566.1]
GH4
  ESP47_10935 [QAU27531.1]
  ESP47_11905 [QAU27697.1]
GH13
  ESP47_13240 [QAU27924.1]
  ESP47_12560 [QAU27797.1]
  ESP47_12525 [QAU27790.1]
  ESP47_15315 (TreC) [QAU28255.1]
GH15
  ESP47_04365 [QAU26380.1]
GH23
  ESP47_01275 [QAU25821.1]
GH25
  ESP47_08805 [QAU27169.1]
GH25+CBM50+CBM50
  ESP47_14940 [QAU28190.1]
GH31
  ESP47_16285 (YicI) (fragment) [QAU28422.1]
  ESP47_16275 (fragment) [QAU28420.1]
  ESP47_16945 [QAU28530.1]
GH36
  ESP47_17680 [QAU28658.1]
GH42
  ESP47_16750 [QAU28499.1]
GH65
  ESP47_01585 [QAU25873.1]
  ESP47_12555 [QAU27796.1]
  ESP47_17175 [QAU28568.1]
GH73
  ESP47_16370 [QAU28436.1]
GH170
  ESP47_09650 [QAU27294.1]
  ESP47_16700 [QAU28490.1]
GH171
  ESP47_11170 [QAU27569.1]
GH172
  ESP47_11595 (fragment) [QAU27647.1]
  ESP47_11605 (fragment) [QAU28762.1]
GHnc
  ESP47_14895 [QAU28183.1]
  ESP47_03860 [QAU26291.1]
  ESP47_04745 [QAU26451.1]
GT1
  ESP47_16235 (fragment) [QAU28413.1]
  ESP47_16240 (fragment) [QAU28414.1]
GT2
  ESP47_08350 [QAU27092.1]
  ESP47_12260 [QAU27757.1]
  ESP47_15405 [QAU28271.1]
  ESP47_00585 [QAU25689.1]
  ESP47_15965 [QAU28367.1]
GT4
  ESP47_05115 (BshA) [QAU26520.1]
  ESP47_00655 [QAU25703.1]
GT5
  ESP47_04345 (GlgA) [QAU26376.1]
GT8
  ESP47_13185 [QAU27915.1]
GT26
  ESP47_17200 [QAU28573.1]
GT28
  ESP47_02160 (MurG) [QAU25979.1]
  ESP47_08770 [QAU27163.1]
  ESP47_08795 [QAU27167.1]
GT35
  ESP47_09885 [QAU27338.1]
GT51
  ESP47_09040 [QAU27206.1]
  ESP47_05045 [QAU26506.1]
  ESP47_12920 [QAU28775.1]
GT119
  ESP47_02155 (SpovE) [QAU25978.1]
  ESP47_08725 [QAU28729.1]
  ESP47_01960 [QAU25940.1]
CE4
  ESP47_10180 (PdaA) [QAU27390.1]
  ESP47_14585 [QAU28139.1]
  ESP47_08765 [QAU27162.1]
  ESP47_08225 [QAU27069.1]
  ESP47_03030 [QAU28681.1]
CE9
  ESP47_00200 (NagA) [QAU25620.1]
CE14
  ESP47_05120 (Bshb1) [QAU26521.1]
CBM34+GH13
  ESP47_12530 [QAU27791.1]
CBM50
  ESP47_10300 [QAU27414.1]
  ESP47_05395 [QAU26576.1]
  ESP47_02205 [QAU25988.1]
  ESP47_06900 [QAU26852.1]
  ESP47_04700 [QAU26444.1]
  ESP47_06715 (SafA) [QAU26819.1]
CBM50+CBM50
  ESP47_03580 [QAU26239.1]
CBM50+CBM50+CBM50
  ESP47_11220 [QAU27579.1]
CBM50+CBM50+CBM50+CBM50
  ESP47_00215 [QAU25623.1]
CBM50+CBM50+CBM50+GH18
  ESP47_05570 [QAU28702.1]
CBM50+CBM50+GH18
  ESP47_14105 [QAU28057.1]
CBMnc+GH13
  ESP47_04360 (GlgB) [QAU26379.1]

This is Heyndrickxia coagulans IDCC1201.